AGORA2 Corynebacterium provencense DSM 101074: Nucleotide salvage pathway
Organism: Corynebacterium provencense DSM 101074
4 reactions and 5 genes.

1. Adenine Phosphoribosyltransferase, EC 2.4.2.7, 2.4.2.8
   Adenine + 5-Phospho-alpha-D-ribose 1-diphosphate => AMP + Diphosphate  (cytosol)
   Genes: BN3906_RS11710
   Rhea 16612; KEGG R00190; MetaNetX MNXR95482

2. Guanine Phosphoribosyltransferase, EC 2.4.2.22, 2.4.2.7, 2.4.2.8
   Guanine + 5-Phospho-alpha-D-ribose 1-diphosphate => GMP + Diphosphate  (cytosol)
   Genes: BN3906_RS07815 or BN3906_RS09395
   Rhea 25427; KEGG R01229; MetaNetX MNXR100409

3. Hypoxanthine Phosphoribosyltransferase (Hypoxanthine), EC 2.4.2.8
   Hypoxanthine + 5-Phospho-alpha-D-ribose 1-diphosphate => IMP + Diphosphate  (cytosol)
   Genes: BN3906_RS07815
   Rhea 17976; KEGG R01132; MetaNetX MNXR100752

4. uracil phosphoribosyltransferase, EC 2.4.2.9
   5-Phospho-alpha-D-ribose 1-diphosphate + uracil => Diphosphate + UMP  (cytosol)
   Genes: BN3906_RS11855 and BN3906_RS02705
   KEGG R00966; MetaNetX MNXR105142

Genes: BN3906_RS11710, BN3906_RS07815, BN3906_RS09395, BN3906_RS11855, BN3906_RS02705